Molybdopterin biosynthesis in Zosterops lateralis melanops

Class: Cofactor biosynthesis. Proteins placed by automatic annotation (unreviewed entries).

Member: molybdopterin synthase (EC 2.8.1.12). Genes: MOCS2 (A0A8D2QUQ6)
  2 [molybdopterin-synthase sulfur-carrier protein]-C-terminal-Gly-aminoethanethioate + cyclic pyranopterin phosphate + H2O = molybdopterin + 2 [molybdopterin-synthase sulfur-carrier protein]-C-terminal Gly-Gly + 2 H(+) [RHEA:26333]
Member: molybdopterin molybdotransferase (EC 2.10.1.1); molybdopterin adenylyltransferase (EC 2.7.7.75). Genes: ENSZLMG00000008749.1 (A0A8D2PGX6)
  adenylyl-molybdopterin + molybdate = Mo-molybdopterin + AMP + H(+) [RHEA:35047]
  molybdopterin + ATP + H(+) = adenylyl-molybdopterin + diphosphate [RHEA:31331]
Member: cyclic pyranopterin monophosphate synthase (EC 4.6.1.17); GTP 3',8-cyclase (EC 4.1.99.22). Genes: ENSZLMG00000009771.1 (A0A8D2QSP6)
  (8S)-3',8-cyclo-7,8-dihydroguanosine 5'-triphosphate = cyclic pyranopterin phosphate + diphosphate [RHEA:49580]
  GTP + AH2 + S-adenosyl-L-methionine = (8S)-3',8-cyclo-7,8-dihydroguanosine 5'-triphosphate + 5'-deoxyadenosine + L-methionine + A + H(+) [RHEA:49576]
Other members. Genes: MOCS2 (A0A8D2PU35)
